C5-Branched dibasic acid metabolism - Diaphorobacter nitroreducens
KEGG pathway dpy00660
Organism: Diaphorobacter nitroreducens (Prokaryotes > Bacteria > Betaproteobacteria > Diaphorobacter)
Genes are placed on KEGG's reference pathway by orthology. The organism may not use every step.
Class: Metabolism > Carbohydrate metabolism

Isoleucine biosynthesis, pyruvate => 2-oxobutanoate (module M00535, partly present)
Step 1: Pyruvate => (R)-2-Methylmalate. Reaction R07399. No gene is listed for this step.
Step 2: (R)-2-Methylmalate <=> 2-Methylmaleate. (R)-2-Methylmalate <=> 2-Methylmaleate + H2O (R03896, EC 4.2.1.35). Catalysed by 3-isopropylmalate/(R)-2-methylmalate dehydratase large subunit: BA022_00850; 3-isopropylmalate/(R)-2-methylmalate dehydratase small subunit: BA022_00835.
Step 3: 2-Methylmaleate <=> D-erythro-3-Methylmalate. 2-Methylmaleate + H2O <=> D-erythro-3-Methylmalate (R03898, EC 4.2.1.35). Catalysed by 3-isopropylmalate/(R)-2-methylmalate dehydratase large subunit: BA022_00850; 3-isopropylmalate/(R)-2-methylmalate dehydratase small subunit: BA022_00835.
Step 4: D-erythro-3-Methylmalate <=> 2-Oxobutanoate. 2-Oxobutanoate + CO2 + NADH + H+ <=> D-erythro-3-Methylmalate + NAD+ (R00994, EC 1.1.1.85). Catalysed by 3-isopropylmalate dehydrogenase: BA022_00830.

Further reactions
  Pyruvate => (S)-2-Acetolactate. (S)-2-Acetolactate + CO2 <=> 2 Pyruvate (R00226, EC 2.2.1.6). Catalysed by acetolactate synthase I/II/III large subunit: BA022_03470, BA022_07290, BA022_18295; acetolactate synthase I/III small subunit: BA022_03475.
  Itaconate <=> Itaconyl-CoA. ATP + Itaconate + CoA <=> ADP + Orthophosphate + Itaconyl-CoA (R02404, EC 6.2.1.5). Catalysed by succinyl-CoA synthetase alpha subunit: BA022_15430; succinyl-CoA synthetase beta subunit: BA022_15425.
  Itaconyl-CoA <=> Itaconate. Succinyl-CoA + Itaconate <=> Succinate + Itaconyl-CoA (R02407, EC 2.8.3.-). Catalysed by itaconate CoA-transferase: BA022_14260.
  (S)-2-Methylmalate <=> (3S)-Citramalyl-CoA. Succinyl-CoA + (S)-2-Methylmalate <=> Succinate + (3S)-Citramalyl-CoA (R03154, EC 2.8.3.22). Catalysed by itaconate CoA-transferase: BA022_14260.

Compounds on the reference map, across all species
Pyruvate; Acetyl-CoA; L-Glutamate; 2-Oxoglutarate; Acetate; Glyoxylate; Propanoyl-CoA; 2-Oxobutanoate; cis-Aconitate; Itaconate; Itaconyl-CoA; 4-Methylene-L-glutamate; (R)-Acetoin; (3S)-Citramalyl-CoA; 4-Methylene-L-glutamine; Mesaconate; 2-Methylmaleate; trans-Aconitate; (R)-2-Methylmalate; (S)-2-Methylmalate; 2-Hydroxyglutarate; Propanoyl phosphate; L-threo-3-Methylaspartate; (S)-2-Acetolactate; L-erythro-3-Methylmalyl-CoA; 2-Methylfumaryl-CoA; L-threo-3-Methylmalate; Methyloxaloacetate; D-threo-3-Methylmalate; D-erythro-3-Methylmalate; Parapyruvate; 4-Hydroxy-4-methylglutamate; 4-Methylene-2-oxoglutarate; 4-Methyl-L-glutamate; 2-Hydroxyparaconate

Related pathways
  Glycolysis / Gluconeogenesis; Citrate cycle (TCA cycle); Alanine, aspartate and glutamate metabolism; Valine, leucine and isoleucine biosynthesis; Pyruvate metabolism; Propanoate metabolism; Nicotinate and nicotinamide metabolism
